Organism: Polaribacter butkevichii. Proteins placed by automatic annotation (unreviewed entries).

Other members. Genes: BTO14_11610 (A0A2P6C710)

Pathway: nitrate reduction (assimilation) (nitrogen metabolism) in Polaribacter butkevichii.
